Pyridoxal 5'-phosphate salvage in Pontibacter ummariensis

Class: Cofactor metabolism. Proteins placed by automatic annotation (unreviewed entries).

Sub-pathway: pyridoxal 5'-phosphate from pyridoxine 5'-phosphate
Step 1 of 1: pyridoxal 5'-phosphate synthase (EC 1.4.3.5). Genes: pdxH (SAMN06296052_102128, A0A239BR50)
  pyridoxine 5'-phosphate + O2 = pyridoxal 5'-phosphate + H2O2 [RHEA:15149]
  pyridoxamine 5'-phosphate + O2 + H2O = pyridoxal 5'-phosphate + H2O2 + NH4(+) [RHEA:15817]
